Organism: Segniliparus rugosus ATCC BAA-974. Proteins placed by automatic annotation (unreviewed entries).

Sub-pathway: AMP from IMP
Step 1 of 2: adenylosuccinate synthase (EC 6.3.4.4). Genes: purA (HMPREF9336_01395, E5XPH3)
  IMP + L-aspartate + GTP = N(6)-(1,2-dicarboxyethyl)-AMP + GDP + phosphate + 2 H(+) [RHEA:15753]
Step 2 of 2: adenylosuccinate lyase (EC 4.3.2.2). Genes: HMPREF9336_01511 (E5XPT9)
  (2S)-2-[5-amino-1-(5-phospho-beta-D-ribosyl)imidazole-4-carboxamido]succinate = 5-amino-1-(5-phospho-beta-D-ribosyl)imidazole-4-carboxamide + fumarate [RHEA:23920]
  N(6)-(1,2-dicarboxyethyl)-AMP = fumarate + AMP [RHEA:16853]

Pathway: AMP biosynthesis via de novo pathway (purine metabolism) in Segniliparus rugosus ATCC BAA-974.
